AGORA2 Lachnospiraceae nov ERR1203952: Peptide metabolism
Organism: Lachnospiraceae nov ERR1203952
18 reactions and 4 genes.
Reactions are grouped by the subsystem they have in other AGORA2 strains.

1. Hydrolysis of L-alanyl-L-aspartate, EC 3.4.11.23
   L-alanyl-L-aspartate + H2O <=> L-alanine + L-aspartate  (cytoplasm)
   Genes: ERR1203952.contigs.RAST.CDS.1445 or ERR1203952.contigs.RAST.CDS.2974 or ERR1203952.contigs.RAST.CDS.2331 or ERR1203952.contigs.RAST.CDS.2075

2. Hydrolysis of L-alanyl-L-glutamine, EC 3.4.11.23
   L-alanyl-L-glutamine + H2O <=> L-alanine + L-glutamine  (cytoplasm)
   Genes: ERR1203952.contigs.RAST.CDS.1445 or ERR1203952.contigs.RAST.CDS.2974 or ERR1203952.contigs.RAST.CDS.2075 or ERR1203952.contigs.RAST.CDS.2331

3. Hydrolysis of L-alanyl-L-glutamate, EC 3.4.11.23
   L-alanyl-L-glutamate + H2O <=> L-alanine + L-glutamate  (cytoplasm)
   Genes: ERR1203952.contigs.RAST.CDS.1445 or ERR1203952.contigs.RAST.CDS.2974 or ERR1203952.contigs.RAST.CDS.2075 or ERR1203952.contigs.RAST.CDS.2331

4. Hydrolysis of L-alanylglycine, EC 3.4.11.23
   L-alanylglycine + H2O <=> L-alanine + Glycine  (cytoplasm)
   Genes: ERR1203952.contigs.RAST.CDS.2974 or ERR1203952.contigs.RAST.CDS.1445 or ERR1203952.contigs.RAST.CDS.2075 or ERR1203952.contigs.RAST.CDS.2331

5. Hydrolysis of L-alanyl-L-histidine, EC 3.4.11.23
   L-alanyl-L-histidine + H2O <=> L-alanine + L-histidine  (cytoplasm)
   Genes: ERR1203952.contigs.RAST.CDS.2974 or ERR1203952.contigs.RAST.CDS.1445 or ERR1203952.contigs.RAST.CDS.2331 or ERR1203952.contigs.RAST.CDS.2075

6. Hydrolysis of L-alanyl-L-leucine, EC 3.4.11.23
   L-alanyl-L-leucine + H2O <=> L-alanine + L-leucine  (cytoplasm)
   Genes: ERR1203952.contigs.RAST.CDS.2974 or ERR1203952.contigs.RAST.CDS.1445 or ERR1203952.contigs.RAST.CDS.2331 or ERR1203952.contigs.RAST.CDS.2075

7. Hydrolysis of L-alanyl-L-threonine, EC 3.4.11.23
   L-alanyl-L-threonine + H2O <=> L-alanine + L-threonine  (cytoplasm)
   Genes: ERR1203952.contigs.RAST.CDS.1445 or ERR1203952.contigs.RAST.CDS.2974 or ERR1203952.contigs.RAST.CDS.2331 or ERR1203952.contigs.RAST.CDS.2075

8. Hydrolysis of L-methionyl-L-alanine, EC 3.4.11.23
   H2O + L-methionyl-L-alanine <=> L-alanine + L-methionine  (cytoplasm)
   Genes: ERR1203952.contigs.RAST.CDS.1445 or ERR1203952.contigs.RAST.CDS.2974 or ERR1203952.contigs.RAST.CDS.2075 or ERR1203952.contigs.RAST.CDS.2331

9. Hydrolysis of Glycyl-L-methionine, EC 3.4.11.23
   Glycyl-L-methionine + H2O <=> Glycine + L-methionine  (cytoplasm)
   Genes: ERR1203952.contigs.RAST.CDS.1445 or ERR1203952.contigs.RAST.CDS.2974 or ERR1203952.contigs.RAST.CDS.2331 or ERR1203952.contigs.RAST.CDS.2075

10. Hydrolysis of Glycyl-L-asparagine, EC 3.4.11.23
   Glycyl-L-asparagine + H2O <=> L-asparagine + Glycine  (cytoplasm)
   Genes: ERR1203952.contigs.RAST.CDS.2974 or ERR1203952.contigs.RAST.CDS.1445 or ERR1203952.contigs.RAST.CDS.2075 or ERR1203952.contigs.RAST.CDS.2331

11. Hydrolysis of Glycyl-L-aspartate, EC 3.4.11.23
   Glycyl-L-aspartate + H2O <=> L-aspartate + Glycine  (cytoplasm)
   Genes: ERR1203952.contigs.RAST.CDS.2974 or ERR1203952.contigs.RAST.CDS.1445 or ERR1203952.contigs.RAST.CDS.2331 or ERR1203952.contigs.RAST.CDS.2075

12. Hydrolysis of Glycyl-L-glutamine, EC 3.4.11.23
   Glycyl-L-glutamine + H2O <=> L-glutamine + Glycine  (cytoplasm)
   Genes: ERR1203952.contigs.RAST.CDS.1445 or ERR1203952.contigs.RAST.CDS.2974 or ERR1203952.contigs.RAST.CDS.2075 or ERR1203952.contigs.RAST.CDS.2331

13. Hydrolysis of Glycyl-L-glutamate, EC 3.4.11.23
   Glycyl-L-glutamate + H2O <=> L-glutamate + Glycine  (cytoplasm)
   Genes: ERR1203952.contigs.RAST.CDS.1445 or ERR1203952.contigs.RAST.CDS.2974 or ERR1203952.contigs.RAST.CDS.2075 or ERR1203952.contigs.RAST.CDS.2331

14. Hydrolysis of Glycylleucine, EC 3.4.11.2
   Glycylleucine + H2O <=> Glycine + L-leucine  (cytoplasm)
   Genes: ERR1203952.contigs.RAST.CDS.1445 or ERR1203952.contigs.RAST.CDS.2974 or ERR1203952.contigs.RAST.CDS.2331 or ERR1203952.contigs.RAST.CDS.2075

15. Hydrolysis of Glycylphenylalanine, EC 3.4.11.2
   Glycylphenylalanine + H2O <=> Glycine + L-phenylalanine  (cytoplasm)
   Genes: ERR1203952.contigs.RAST.CDS.1445 or ERR1203952.contigs.RAST.CDS.2974 or ERR1203952.contigs.RAST.CDS.2075 or ERR1203952.contigs.RAST.CDS.2331

16. Hydrolysis of Prolylglycine, EC 3.4.13.18
   Glycylproline + H2O <=> Glycine + L-proline  (cytoplasm)
   Genes: ERR1203952.contigs.RAST.CDS.1445 or ERR1203952.contigs.RAST.CDS.2974 or ERR1203952.contigs.RAST.CDS.2331 or ERR1203952.contigs.RAST.CDS.2075

17. Hydrolysis of Glycyl-L-tyrosine, EC 3.4.11.23
   Glycyl-L-tyrosine + H2O <=> Glycine + L-tyrosine  (cytoplasm)
   Genes: ERR1203952.contigs.RAST.CDS.1445 or ERR1203952.contigs.RAST.CDS.2974 or ERR1203952.contigs.RAST.CDS.2331 or ERR1203952.contigs.RAST.CDS.2075

18. Gly-Cys aminopeptidase
   Gly-Cys + H2O => L-cysteine + Glycine  (cytoplasm)
   Genes: ERR1203952.contigs.RAST.CDS.2974 or ERR1203952.contigs.RAST.CDS.1445 or ERR1203952.contigs.RAST.CDS.2331 or ERR1203952.contigs.RAST.CDS.2075